L-tryptophan biosynthesis in Tepidimonas thermarum

Class: Amino-acid biosynthesis. Proteins placed by automatic annotation (unreviewed entries).

Sub-pathway: L-tryptophan from chorismate
Step 2 of 5: anthranilate phosphoribosyltransferase (EC 2.4.2.18). Genes: trpD_2 (Tther_01957, A0A554WYL3)
  N-(5-phospho-beta-D-ribosyl)anthranilate + diphosphate = 5-phospho-alpha-D-ribose 1-diphosphate + anthranilate [RHEA:11768]
Step 3 of 5: phosphoribosylanthranilate isomerase (EC 5.3.1.24). Genes: trpF (Tther_00466, A0A554X752)
  N-(5-phospho-beta-D-ribosyl)anthranilate = 1-(2-carboxyphenylamino)-1-deoxy-D-ribulose 5-phosphate [RHEA:21540]
Step 4 of 5: indole-3-glycerol-phosphate synthase (EC 4.1.1.48). Genes: trpC (Tther_01958, A0A554WYJ9)
  1-(2-carboxyphenylamino)-1-deoxy-D-ribulose 5-phosphate + H(+) = (1S,2R)-1-C-(indol-3-yl)glycerol 3-phosphate + CO2 + H2O [RHEA:23476]
Step 5 of 5: tryptophan synthase (EC 4.2.1.20). Genes: trpA (Tther_00464, A0A554X739), trpB_2 (Tther_00465, A0A554X7B2), trpB_1 (Tther_00349, A0A554X7M8)
  (1S,2R)-1-C-(indol-3-yl)glycerol 3-phosphate + L-serine = D-glyceraldehyde 3-phosphate + L-tryptophan + H2O [RHEA:10532]
